One subsystem of EMBL GEMs Zavarzinella formosa DSM 19928, a genome-scale metabolic model of Zavarzinella formosa DSM 19928: 6 reactions and 5 genes.
The model file names no subsystems; reactions are grouped by the subsystem or pathway that their identifiers have in BiGG, VMH, KEGG or MetaCyc, so a group may be only a fragment of its pathway.

1. Nicotinate-mononucleotide adenylyltransferase, EC 6.3.5.1
   ATP + Deamino-NAD+ + L-Glutamine + H2O -> AMP + L-Glutamate + H+ + NAD+ + Diphosphate  (cytosol)
   Genes: WP_020468596.1

2. Nicotinate D-ribonucleotide synthase (ATP), EC 2.7.1.173
   ATP + Nicotinate D-ribonucleoside -> ADP + H+ + Nicotinate D-ribonucleotide  (cytosol)
   Genes: WP_020468240.1

3. Nicotinamide ribonucleotide phosphohydrolase, EC 3.1.3.5
   H2O + NMN -> Phosphate + N Ribosylnicotinamide C11H15N2O5  (cytosol)
   Genes: WP_020468240.1

4. Purine nucleoside phosphorylase, EC 2.4.2.1
   Phosphate + N Ribosylnicotinamide C11H15N2O5 <-> H+ + Nicotinamide + Alpha-D-Ribose 1-phosphate  (cytosol)
   Genes: WP_084759685.1 or WP_084759902.1

5. NMN synthetase, EC 2.4.2.12
   H+ + Nicotinamide + 5-Phospho-alpha-D-ribose 1-diphosphate -> NMN + Diphosphate  (cytosol)
   Genes: WP_052640139.1

6. Nucleotide phosphatase, EC 2.4.2.1
   H+ + Nicotinate + Alpha-D-Ribose 1-phosphate -> Phosphate + Nicotinate D-ribonucleoside  (cytosol)
   Genes: WP_084759685.1 or WP_084759902.1

Subsystem: NAD Metabolism